# ATP-dependent chromatin remodeling - Brevipalpus obovatus
KEGG pathway bobo03082
Organism: Brevipalpus obovatus (Eukaryotes > Animals > other Arthropods > Chelicerates)
Derived from the reference map by orthology, which does not show that the pathway is active here.
Only part of this genome's gene assignments is listed here.
Class: Genetic Information Processing > Chromosome

Genes:
- 141855804: histone deacetylase 1/2 [K06067; EC 3.5.1.98]
- Nipped-A (141850583): transformation/transcription domain-associated protein [K08874]
- Caf1-55 (141849052): histone-binding protein RBBP4 [K10752]
- Tip60 (141853205): histone acetyltransferase HTATIP [K11304; EC 2.3.1.48]
